Histidine metabolism in Ochrobactrum anthropi CTS 325
Subsystem of AGORA2 Ochrobactrum anthropi CTS 325, a genome-scale metabolic model of Ochrobactrum anthropi CTS 325, version 2.01. It holds 21 reactions and 50 genes.
Reactions are grouped by the subsystem they have in other AGORA2 strains.

- ATP + 5-Phospho-alpha-D-ribose 1-diphosphate → Diphosphate + 1-(5-Phosphoribosyl)-ATP in the cytoplasm. ATP phosphoribosyltransferase (EC 2.4.2.17), encoded by 1151114.3.3623_2.peg or 1151114.3.3624_1.peg.
- H2O + 1-(5-Phosphoribosyl)-ATP → H+ + Diphosphate + 1-(5-Phosphoribosyl)-AMP in the cytoplasm. phosphoribosyl-ATP pyrophosphatase (EC 3.6.1.31), encoded by 1151114.3.205_4.peg.
- H2O + 1-(5-Phosphoribosyl)-AMP → 1-(5-Phosphoribosyl)-5-[(5-phosphoribosylamino)methylideneamino]imidazole-4-carboxamide in the cytoplasm. phosphoribosyl-AMP cyclohydrolase (EC 3.5.4.19), encoded by 1151114.3.2742_5.peg.
- 1-(5-Phosphoribosyl)-5-[(5-phosphoribosylamino)methylideneamino]imidazole-4-carboxamide ⇌ 5-[(5-phospho-1-deoxyribulos-1-ylamino)methylideneamino]-1-(5-phosphoribosyl)imidazole-4-carboxamide in the cytoplasm. 1-(5-phosphoribosyl)-5-[(5-phosphoribosylamino)methylideneamino)imidazole-4-carboxamide isomerase (EC 5.3.1.16), encoded by 1151114.3.203_6.peg.
- L-glutamine + 5-[(5-phospho-1-deoxyribulos-1-ylamino)methylideneamino]-1-(5-phosphoribosyl)imidazole-4-carboxamide → 5-Amino-1-(5-Phospho-D-ribosyl)imidazole-4-carboxamide + D-erythro-1-(Imidazol-4-yl)glycerol 3-phosphate + L-glutamate + H+ in the cytoplasm. Imidazole-glycerol-3-phosphate synthase (EC 2.4.2.-), encoded by 1151114.3.202_7.peg.
- D-erythro-1-(Imidazol-4-yl)glycerol 3-phosphate → H2O + 3-(Imidazol-4-yl)-2-oxopropyl phosphate in the cytoplasm. imidazoleglycerol-phosphate dehydratase (EC 4.2.1.19), encoded by 1151114.3.200_8.peg.
- 2-Oxoglutarate + L-Histidinol phosphate ⇌ L-glutamate + 3-(Imidazol-4-yl)-2-oxopropyl phosphate in the cytoplasm. Histidinol-phosphate aminotransferase (EC 2.6.1.9), encoded by 1151114.3.4308_9.peg.
- H2O + L-Histidinol phosphate → L-Histidinol + phosphate in the cytoplasm. histidinol-phosphatase (EC 3.1.3.15), encoded by 1151114.3.3288_11.peg.
- H2O + L-Histidinol + 2 NAD+ → 3 H+ + L-histidine + 2 NADH in the cytoplasm. histidinol dehydrogenase (EC 1.1.1.23), encoded by 1151114.3.1342_15.peg or 1151114.3.648_15.peg.
- L-histidine → Ammonium + Urocanate in the cytoplasm. Histidase (EC 4.3.1.3), encoded by hutH [WP_010659504.1] or Q7K_RS0110605.
- H2O + Urocanate → 4-Imidazolone-5-propanoate in the cytoplasm. Urocanase (EC 4.2.1.49), encoded by Q7K_RS0110595 or WP_010659502.1.
- 4-Imidazolone-5-propanoate + H2O → N-Formimidoyl-L-glutamate + H+ in the cytoplasm. Imidazolonepropionase (EC 3.5.2.7), encoded by hutI [WP_010659505.1] or Q7K_RS0110610 or rocF [WP_010659539.1] or Q7K_RS0110780.
- N-Formimidoyl-L-glutamate + H2O + H+ → Formamide + L-glutamate in the cytoplasm. formimidoylglutamase (EC 3.5.3.8), encoded by Q7K_RS0121175.
- N-Formimidoyl-L-glutamate + H2O + H+ ⇌ N-Formyl-L-glutamate + Ammonium in the cytoplasm. N-Formimino-L-glutamate iminohydrolase (EC 3.5.3.8), encoded by Q7K_RS0110615.
- H2O + N-Formyl-L-glutamate → Formate + L-glutamate in the cytoplasm. Nforglu[c] amidohydrolase irreversible, encoded by hutG [WP_010659503.1] or Q7K_RS0116740 or Q7K_RS0110600.
- H2O + N-Formyl-L-aspartate ⇌ L-aspartate + Formate in the cytoplasm. N-Formyl-L-aspartate amidohydrolase, encoded by Q7K_RS0111605 or pncA [WP_010659693.1].
- Acetyl-CoA + L-histidine ⇌ CoA + H+ + N-Acetyl-L-histidine in the cytoplasm. Acetyl-CoA:L-histidine N-acetyltransferase, encoded by Q7K_RS0103995 or WP_010658233.1.
- L-Histidinol + NAD+ ⇌ H+ + L-Histidinal + NADH in the cytoplasm. L-histidinol:NAD+ oxidoreductase, encoded by Q7K_RS0103230 or hisD [WP_010658779.1] or Q7K_RS0106790 or WP_010658096.1 or WP_010658096.1 or Q7K_RS0106790 or hisD [WP_010658779.1] or Q7K_RS0103230.
- H2O + L-Histidinal + NAD+ → 2 H+ + L-histidine + NADH in the cytoplasm. L-histidinal:NAD+ oxidoreductase, encoded by Q7K_RS0106790 or WP_010658096.1 or hisD [WP_010658779.1] or Q7K_RS0103230 or WP_010658096.1 or Q7K_RS0106790 or hisD [WP_010658779.1] or Q7K_RS0103230.
- H2O + imidazole-4-acetaldehyde + NAD+ → 2 H+ + imidazol-4-ylacetate + NADH in the cytoplasm. Imidazole Acetaldeyde Dehydrogenase (EC 1.2.1.3), encoded by WP_010659391.1 or Q7K_RS0102945 or Q7K_RS0115455 or IR196_RS10730 [WP_010658048.1] or Q7K_RS0110010 or IR196_RS04060 [WP_010658968.1] or IR196_RS04555 [WP_010659067.1] or WP_010660409.1 or Q7K_RS0103175 or adh [WP_010658042.1] or Q7K_RS0108285 or Q7K_RS0117435 or WP_010660793.1 or amaB [WP_010659528.1] or IR196_RS19535 [WP_010659364.1] or IR196_RS18795 [WP_010659512.1] or Q7K_RS0109865.
- H2O + Indole-3-acetamide → indole-3-acetate + Ammonium in the cytoplasm. iad[c] amidohydrolase (EC 3.5.1.4), encoded by Q7K_RS0100060.

Genes: 1151114.3.3623_2.peg, 1151114.3.3624_1.peg, Q7K_RS0121175, hutH, Q7K_RS0110605, Q7K_RS0103995, WP_010658233.1, 1151114.3.1342_15.peg, 1151114.3.648_15.peg, Q7K_RS0103230, hisD, Q7K_RS0106790, WP_010658096.1, 1151114.3.3288_11.peg, 1151114.3.4308_9.peg, 1151114.3.202_7.peg, 1151114.3.200_8.peg, WP_010659391.1, Q7K_RS0102945, Q7K_RS0115455, IR196_RS10730, Q7K_RS0110010, IR196_RS04060, IR196_RS04555, WP_010660409.1, Q7K_RS0103175, adh, Q7K_RS0108285, Q7K_RS0117435, WP_010660793.1, amaB, IR196_RS19535, IR196_RS18795, Q7K_RS0109865, Q7K_RS0100060, hutI, Q7K_RS0110610, rocF, Q7K_RS0110780, Q7K_RS0111605, pncA, Q7K_RS0110615, hutG, Q7K_RS0116740, Q7K_RS0110600, 1151114.3.2742_5.peg, 1151114.3.205_4.peg, 1151114.3.203_6.peg, Q7K_RS0110595, WP_010659502.1